octaprenyl diphosphate biosynthesis

Organism: Zea mays CML322
Source: MaizeGDB_E2P2_CML322 E2P2 pathway table (computationally predicted pathway/genome database)

Reactions in order:
1. (2E,6E)-farnesyl diphosphate + 5 3-methylbut-3-en-1-yl diphosphate => all-trans-octaprenyl diphosphate + 5 diphosphate (EC 2.5.1.90; RXN-8992)
   enzyme: all-trans-octaprenyl-diphosphate synthase, encoded by Zm00025ab308190

Genes (1): Zm00025ab308190

Identifier: PWY-5783
Pathway class: All-trans Polyprenyl Diphosphate Biosynthesis
Linked pathways: all-trans-octaprenyl diphosphate -> demethylmenaquinol-8 biosynthesis I; (2E,6E)-farnesyl diphosphate -> trans, trans-farnesyl diphosphate biosynthesis; all-trans-octaprenyl diphosphate -> demethylmenaquinol-8 biosynthesis I -> ubiquinol-8 biosynthesis (early decarboxylation)
Evidence in the reference record: experimental

Summary (from the reference record of this pathway):
In this pathway multiple units of isopentenyl diphosphate (IPP) undergo a series of polymerizations to form a polyisoprenoid chain.

The sequential addition of isoprenyl units to (2E,6E)-farnesyl diphosphate is performed by polyprenyl diphosphate synthase enzymes such as the Escherichia coli enzyme octaprenyl diphosphate synthase.

Additional isoprenoid units are added to a maximal length that is determined by the specific enzyme. Most organisms generate polyprenyl chains of predominantly one length. Once completed, the polyprenyl chain is incorporated into other molecules, such as quinones. The enzyme that attaches the polyprenyl chain to the quinone precursor molecule does not have a preference towards a particular length. Thus, the length of the polyprenyl chain in the mature quinone molecule is determined by the predominant polyprenyl diphosphate synthase enzyme of the organism.

In most organisms there is one type of a predominant quinone, with a specific polyprenyl chain length. However, most organisms also have minor amounts of quinones with a different polyprenyl chain length. Quinones containing chains of 8 prenyl units are found in all kingdoms of life. They are particularly common among the Archaea (in the form of menaquinone-8) and the Enterobacteriaceae. For a review detailing the distribution of polyprenyl chain length in different bacteria, see [PMID 7022156].

In Escherichia coli K-12 the initial addition of two isoprenyl units to form (2E,6E)-farnesyl diphosphate is catalyzed by geranyl diphosphate synthase / farnesyl diphosphate synthase, encoded by ispA. Additional isoprenoid units are added sequentially to a maximal length of 8 units by octaprenyl diphosphate synthase, encoded by ispB.
